Glycolysis in Mergibacter septicus 27517-4-I1

Genome GCF_003265225.1 (Gammaproteobacteria); 10 of 18 orthologous groups present.

- Pgi, Glucose-6-phosphate isomerase (COG0166; EC 5.3.1.9): CEP47_RS02710 (WP_261919531.1, 549 aa)
- PfkA, 6-phosphofructokinase, ATP- or PPi-dependent (COG0205; EC 2.7.1.11;EC 2.7.1.90): CEP47_RS06280 (WP_261920430.1, 321 aa)
- RbsK, 6-phosphofructokinase, ribokinase family (COG0524; EC 2.7.1.11): CEP47_RS06920 (WP_265482620.1, 321 aa), CEP47_RS07530 (WP_261920219.1, 635 aa)
- Fba, Fructose bisphosphate aldolase, class II (COG0191; EC 4.1.2.13): CEP47_RS06580 (WP_261920375.1, 359 aa)
- TpiA, Triosephosphate isomerase (COG0149; EC 5.3.1.1): CEP47_RS06240 (WP_261920438.1, 255 aa)
- GapA, Glyceraldehyde-3-phosphate dehydrogenase (COG0057; EC 1.2.1.12): CEP47_RS03780 (WP_261920884.1, 331 aa)
- Pgk, 3-phosphoglycerate kinase (COG0126; EC 2.7.2.3): CEP47_RS06585 (WP_261920374.1, 387 aa)
- GpmA, Phosphoglycerate mutase, BPG-dependent (COG0588; EC 5.4.2.11): CEP47_RS01175 (WP_261919796.1, 227 aa)
- Eno, Enolase (COG0148; EC 4.2.1.11): CEP47_RS06195 (WP_261920447.1, 434 aa)
- PykF, Pyruvate kinase (COG0469; EC 2.7.1.40): CEP47_RS04315 (WP_261920789.1, 479 aa)
Not found in this genome: Glk (COG0837), Hxk (COG5026), OxdD (COG2140), Pfk2 (COG4809), Fba1 (COG3588), FbaB (COG1830), GpmI (COG0696), ApgM (COG3635)
